Pyridoxal 5'-phosphate salvage in Eufriesea mexicana

Class: Cofactor metabolism. Proteins placed by automatic annotation (unreviewed entries).

Sub-pathway: pyridoxal 5'-phosphate from pyridoxal
Step 1 of 1: pyridoxal kinase (EC 2.7.1.35). Genes: WN48_05787 (A0A310S435)
  pyridoxal + ATP = pyridoxal 5'-phosphate + ADP + H(+) [RHEA:10224]
  pyridoxine + ATP = pyridoxine 5'-phosphate + ADP + H(+) [RHEA:25108]
  pyridoxamine + ATP = pyridoxamine 5'-phosphate + ADP + H(+) [RHEA:25104]
